# Protein homeostasis > proteolysis > serine-type peptidase activities > mitochondrion Clp-type protease complex > chaperone component ClpX

Organism: Acer truncatum
Source: MapMan bin assignment (PLAZA 5.0)

Genes assigned to this bin (3):
- Atru.chr13.2646
- Atru.chr6.214
- Atru.chr12.2196

Identifier: 19.4.2.8.2
Parent bin: Protein homeostasis > proteolysis > serine-type peptidase activities > mitochondrion Clp-type protease complex
